Organism: Erythrobacter insulae. Proteins placed by automatic annotation (unreviewed entries).

Sub-pathway: (R)-lactate from methylglyoxal
Step 2 of 2: hydroxyacylglutathione hydrolase (EC 3.1.2.6). Genes: gloB (FGU71_11410, A0A547PE41)
  an S-(2-hydroxyacyl)glutathione + H2O = a 2-hydroxy carboxylate + glutathione + H(+) [RHEA:21864]

Pathway: methylglyoxal degradation (secondary metabolite metabolism) in Erythrobacter insulae.
